Coenzyme A biosynthesis in Brevundimonas variabilis

Class: Cofactor biosynthesis. Proteins placed by automatic annotation (unreviewed entries).

Sub-pathway: CoA from (R)-pantothenate
Step 1 of 5: pantothenate kinase (EC 2.7.1.33). Genes: coaX (GGR13_001476, A0A7W9CIM3)
  (R)-pantothenate + ATP = (R)-4'-phosphopantothenate + ADP + H(+) [RHEA:16373]
Step 3 of 5: phosphopantothenoylcysteine decarboxylase (EC 4.1.1.36); phosphopantothenate--cysteine ligase (CTP) (EC 6.3.2.5). Genes: coaBC (GGR13_002926, A0A7W9CKE2)
  N-[(R)-4-phosphopantothenoyl]-L-cysteine + H(+) = (R)-4'-phosphopantetheine + CO2 [RHEA:16793]
  (R)-4'-phosphopantothenate + L-cysteine + CTP = N-[(R)-4-phosphopantothenoyl]-L-cysteine + CMP + diphosphate + H(+) [RHEA:19397]
Step 4 of 5: pantetheine-phosphate adenylyltransferase (EC 2.7.7.3). Genes: coaD (GGR13_001558, A0A7W9CHX2)
  (R)-4'-phosphopantetheine + ATP + H(+) = 3'-dephospho-CoA + diphosphate [RHEA:19801]
Step 5 of 5: dephospho-CoA kinase (EC 2.7.1.24). Genes: coaE (GGR13_000833, A0A7W9CGW2)
  3'-dephospho-CoA + ATP = ADP + CoA + H(+) [RHEA:18245]
